Pathway: D-Amino acid metabolism - Leuconostoc garlicum
KEGG pathway lgc00470
Organism: Leuconostoc garlicum (Prokaryotes > Bacteria > Bacilli > Leuconostoc)
Derived from the reference map by orthology, which does not show that the pathway is active here.
Class: Metabolism > Metabolism of other amino acids

## Reactions
- L-Alanine <=> D-Alanine (R00401, EC 5.1.1.1). Catalysed by alanine racemase: A9176_01490, A9176_01995.
- D-Alanine => D-Alanyl-D-alanine. ATP + 2 D-Alanine <=> ADP + Orthophosphate + D-Alanyl-D-alanine (R01150, EC 6.3.2.4). Catalysed by D-alanine-D-alanine ligase: A9176_01605.
- D-Alanine => O-D-Alanyl-poly(ribitol phosphate). ATP + D-Alanine + Poly(ribitol phosphate) <=> AMP + Diphosphate + O-D-Alanyl-poly(ribitol phosphate) (R02718, EC 6.1.1.13). Catalysed by D-alanine--poly(phosphoribitol) ligase subunit 1: A9176_00110; D-alanine--poly(phosphoribitol) ligase subunit 2: A9176_00100.
- D-Glutamine => D-Glutamate. D-Glutamine + H2O <=> D-Glutamate + Ammonia (R01579, EC 3.5.1.2). Catalysed by phosphoribosylformylglycinamidine synthase subunit PurQ / glutaminase: A9176_05475.
- D-Glutamate => UDP-N-acetylmuramoyl-L-alanyl-D-glutamate. ATP + UDP-N-acetylmuramoyl-L-alanine + D-Glutamate <=> ADP + Orthophosphate + UDP-N-acetylmuramoyl-L-alanyl-D-glutamate (R02783, EC 6.3.2.9). Catalysed by UDP-N-acetylmuramoylalanine--D-glutamate ligase: A9176_05055.
- N-Acetyl-D-glutamate <=> N-Acetyl-L-glutamate (R13097, EC 5.1.1.25). Catalysed by L-Ala-D/L-Glu epimerase / N-acetyl-D-glutamate racemase: A9176_04870.
- L-Glutamate <=> D-Glutamate (R00260, EC 5.1.1.3). Catalysed by glutamate racemase: A9176_00085.
- meso-2,6-Diaminoheptanedioate => L-Lysine. meso-2,6-Diaminoheptanedioate <=> L-Lysine + CO2 (R00451, EC 4.1.1.20). Catalysed by diaminopimelate decarboxylase: A9176_08145.
